Organism: Vanilla planifolia
Source: MapMan bin assignment (PLAZA 5.0)

Genes assigned to this bin (6):
HPP92_018283, HPP92_006038, HPP92_011947, HPP92_025637, HPP92_010028, HPP92_011966

MapMan bin: Protein modification > phosphorylation > TKL protein kinase superfamily > receptor-like protein kinase (RLCK-V)
Identifier: 18.4.1.35
Parent bin: Protein modification > phosphorylation > TKL protein kinase superfamily
